# Protein biosynthesis > organelle machinery > plastidial ribosome > large ribosomal subunit proteome > component psRPL13

Organism: Medicago truncatula
Source: MapMan bin assignment (PLAZA 5.0)

Genes assigned to this bin (1):
- Medtr8g054450

Identifier: 17.7.2.1.11
Parent bin: Protein biosynthesis > organelle machinery > plastidial ribosome > large ribosomal subunit proteome
